Ergosterol biosynthesis in Pachysolen tannophilus NRRL Y-2460

Class: Steroid metabolism. Proteins placed by automatic annotation (unreviewed entries).

Sub-pathway: ergosterol from zymosterol
Step 1 of 5: sterol 24-C-methyltransferase (EC 2.1.1.41). Genes: PACTADRAFT_49286 (A0A1E4TVS4)
  zymosterol + S-adenosyl-L-methionine = fecosterol + S-adenosyl-L-homocysteine + H(+) [RHEA:21128]

Not placed at a step:
Other members. Genes: PACTADRAFT_45291 (A0A1E4TRX3)
